Purine metabolism - Eupeodes corollae
KEGG pathway ecoe00230
Organism: Eupeodes corollae (Eukaryotes > Animals > Insects > Diptera)
Genes are placed on KEGG's reference pathway by orthology. The organism may not use every step.
Class: Metabolism > Nucleotide metabolism

De novo purine biosynthesis, PRPP + glutamine => IMP (module M00048, complete in this genome):
1) 5-Phospho-alpha-D-ribose 1-diphosphate + L-Glutamine => 5-Phosphoribosylamine. 5-Phosphoribosylamine + Diphosphate + L-Glutamate <=> L-Glutamine + 5-Phospho-alpha-D-ribose 1-diphosphate + H2O (R01072, EC 2.4.2.14). Catalysed by amidophosphoribosyltransferase: 129944479.
2) 5-Phosphoribosylamine => 5'-Phosphoribosylglycinamide. ATP + 5-Phosphoribosylamine + Glycine <=> ADP + Orthophosphate + 5'-Phosphoribosylglycinamide (R04144, EC 6.3.4.13). Catalysed by phosphoribosylamine--glycine ligase / phosphoribosylglycinamide formyltransferase / phosphoribosylformylglycinamidine cyclo-ligase: Gart (129949530).
3) 5'-Phosphoribosylglycinamide => 5'-Phosphoribosyl-N-formylglycinamide. 10-Formyltetrahydrofolate + 5'-Phosphoribosylglycinamide <=> Tetrahydrofolate + 5'-Phosphoribosyl-N-formylglycinamide (R04325, EC 2.1.2.2). Catalysed by phosphoribosylamine--glycine ligase / phosphoribosylglycinamide formyltransferase / phosphoribosylformylglycinamidine cyclo-ligase: Gart.
4) 5'-Phosphoribosyl-N-formylglycinamide => 2-(Formamido)-N1-(5'-phosphoribosyl)acetamidine. ATP + 5'-Phosphoribosyl-N-formylglycinamide + L-Glutamine + H2O <=> ADP + Orthophosphate + 2-(Formamido)-N1-(5'-phosphoribosyl)acetamidine + L-Glutamate (R04463, EC 6.3.5.3). Catalysed by phosphoribosylformylglycinamidine synthase: Pfas (129949406).
5) 2-(Formamido)-N1-(5'-phosphoribosyl)acetamidine => Aminoimidazole ribotide. ATP + 2-(Formamido)-N1-(5'-phosphoribosyl)acetamidine <=> ADP + Orthophosphate + Aminoimidazole ribotide (R04208, EC 6.3.3.1). Catalysed by phosphoribosylamine--glycine ligase / phosphoribosylglycinamide formyltransferase / phosphoribosylformylglycinamidine cyclo-ligase: Gart.
6) Aminoimidazole ribotide => 5-Carboxyamino-1-(5-phospho-D-ribosyl)imidazole. Reaction R07404. No gene is listed for this step.
7) 5-Carboxyamino-1-(5-phospho-D-ribosyl)imidazole <=> 1-(5-Phospho-D-ribosyl)-5-amino-4-imidazolecarboxylate. Reaction R07405. No gene is listed for this step.
  Alternative to steps 6-7: Aminoimidazole ribotide <=> 1-(5-Phospho-D-ribosyl)-5-amino-4-imidazolecarboxylate. 1-(5-Phospho-D-ribosyl)-5-amino-4-imidazolecarboxylate <=> Aminoimidazole ribotide + CO2 (R04209, EC 4.1.1.21). Catalysed by phosphoribosylaminoimidazole carboxylase / phosphoribosylaminoimidazole-succinocarboxamide synthase: Paics (129944480).
8) 1-(5-Phospho-D-ribosyl)-5-amino-4-imidazolecarboxylate <=> 1-(5'-Phosphoribosyl)-5-amino-4-(N-succinocarboxamide)-imidazole. ATP + 1-(5-Phospho-D-ribosyl)-5-amino-4-imidazolecarboxylate + L-Aspartate <=> ADP + Orthophosphate + 1-(5'-Phosphoribosyl)-5-amino-4-(N-succinocarboxamide)-imidazole (R04591, EC 6.3.2.6). Catalysed by phosphoribosylaminoimidazole carboxylase / phosphoribosylaminoimidazole-succinocarboxamide synthase: Paics.
9) 1-(5'-Phosphoribosyl)-5-amino-4-(N-succinocarboxamide)-imidazole <=> 1-(5'-Phosphoribosyl)-5-amino-4-imidazolecarboxamide. 1-(5'-Phosphoribosyl)-5-amino-4-(N-succinocarboxamide)-imidazole <=> Fumarate + 1-(5'-Phosphoribosyl)-5-amino-4-imidazolecarboxamide (R04559, EC 4.3.2.2). Catalysed by adenylosuccinate lyase: Adsl (129941027).
10) 1-(5'-Phosphoribosyl)-5-amino-4-imidazolecarboxamide => 1-(5'-Phosphoribosyl)-5-formamido-4-imidazolecarboxamide. 10-Formyltetrahydrofolate + 1-(5'-Phosphoribosyl)-5-amino-4-imidazolecarboxamide <=> Tetrahydrofolate + 1-(5'-Phosphoribosyl)-5-formamido-4-imidazolecarboxamide (R04560, EC 2.1.2.3). Catalysed by phosphoribosylaminoimidazolecarboxamide formyltransferase / IMP cyclohydrolase: 129940149.
11) 1-(5'-Phosphoribosyl)-5-formamido-4-imidazolecarboxamide <=> IMP. IMP + H2O <=> 1-(5'-Phosphoribosyl)-5-formamido-4-imidazolecarboxamide (R01127, EC 3.5.4.10). Catalysed by phosphoribosylaminoimidazolecarboxamide formyltransferase / IMP cyclohydrolase: 129940149.

Adenine ribonucleotide degradation, AMP => Urate (module M00958, complete in this genome):
1) AMP => IMP. AMP + H2O <=> IMP + Ammonia (R00181, EC 3.5.4.6). Catalysed by AMP deaminase: 129948440.
2) IMP => Inosine. IMP + H2O <=> Inosine + Orthophosphate (R01126, EC 3.1.3.5). Catalysed by 5'-nucleotidase: Nt5b (129944323), 129950247; 5'-nucleotidase: 129951720.
3) From the substrate of step 1: AMP => Adenosine. AMP + H2O <=> Adenosine + Orthophosphate (R00183, EC 3.1.3.5). Catalysed by 5'-nucleotidase: Nt5b, 129950247; 5'-nucleotidase: 129951720.
4) Adenosine => Inosine. Adenosine + H2O <=> Inosine + Ammonia (R01560, EC 3.5.4.4). Catalysed by adenosine deaminase CECR1: Adgf-C (129939781), Adgf-D (129943116), 129945453.
5) Inosine <=> Hypoxanthine. Inosine + Orthophosphate <=> Hypoxanthine + alpha-D-Ribose 1-phosphate (R01863, EC 2.4.2.1). Catalysed by purine-nucleoside phosphorylase: 129945822.
6) Hypoxanthine => Xanthine. Hypoxanthine + NAD+ + H2O <=> Xanthine + NADH + H+ (R01768, EC 1.17.1.4). Catalysed by xanthine dehydrogenase/oxidase: 129938829, 129942966, ry (129949495). Alternatively: Hypoxanthine + Oxygen + H2O <=> Xanthine + Hydrogen peroxide (R01769, EC 1.17.3.2). Catalysed by xanthine dehydrogenase/oxidase: 129938829, 129942966, ry.
7) Xanthine => Urate. Xanthine + NAD+ + H2O <=> Urate + NADH + H+ (R02103, EC 1.17.1.4). Catalysed by xanthine dehydrogenase/oxidase: 129938829, 129942966, ry. Alternatively: Xanthine + H2O + Oxygen <=> Urate + Hydrogen peroxide (R02107, EC 1.17.3.2). Catalysed by xanthine dehydrogenase/oxidase: 129938829, 129942966, ry.

Adenine ribonucleotide biosynthesis, IMP => ADP,ATP (module M00049, complete in this genome):
1) IMP => N6-(1,2-Dicarboxyethyl)-AMP. GTP + IMP + L-Aspartate <=> GDP + Orthophosphate + N6-(1,2-Dicarboxyethyl)-AMP (R01135, EC 6.3.4.4). Catalysed by adenylosuccinate synthase: Adss (129938442).
2) N6-(1,2-Dicarboxyethyl)-AMP => AMP. N6-(1,2-Dicarboxyethyl)-AMP <=> Fumarate + AMP (R01083, EC 4.3.2.2). Catalysed by adenylosuccinate lyase: Adsl.
3) AMP <=> ADP. ATP + AMP <=> 2 ADP (R00127, EC 2.7.4.3). Catalysed by adenylate kinase: Ak1 (129947943), Ak2 (129949958), 129951385; adenylate kinase: Ak6 (129946233). Alternatively: Nucleoside triphosphate + AMP <=> NDP + ADP (R00333, EC 2.7.4.10). Catalysed by nucleoside-triphosphate--adenylate kinase: Ak3 (129954074).
4) ADP <=> ATP. ATP + NDP <=> ADP + Nucleoside triphosphate (R00331, EC 2.7.4.6). Catalysed by nucleoside-diphosphate kinase: nmdyn-D6 (129939455), awd (129952096), nmdyn-D7 (129954271).

Guanine ribonucleotide biosynthesis, IMP => GDP,GTP (module M00050, complete in this genome):
1) IMP => Xanthosine 5'-phosphate. IMP + NAD+ + H2O <=> Xanthosine 5'-phosphate + NADH + H+ (R01130, EC 1.1.1.205). Catalysed by IMP dehydrogenase: ras (129953330).
2) Xanthosine 5'-phosphate => GMP. ATP + Xanthosine 5'-phosphate + Ammonia <=> AMP + Diphosphate + GMP (R01230, EC 6.3.5.2). Catalysed by GMP synthase (glutamine-hydrolysing): bur (129949088). Alternatively: ATP + Xanthosine 5'-phosphate + L-Glutamine + H2O <=> AMP + Diphosphate + GMP + L-Glutamate (R01231, EC 6.3.5.2). Catalysed by GMP synthase (glutamine-hydrolysing): bur.
3) GMP <=> GDP. ATP + GMP <=> ADP + GDP (R00332, EC 2.7.4.8). Catalysed by guanylate kinase: 129946308.
4) GDP <=> GTP. ATP + GDP <=> ADP + GTP (R00330, EC 2.7.4.6). Catalysed by nucleoside-diphosphate kinase: nmdyn-D6, awd, nmdyn-D7.

Guanine ribonucleotide degradation, GMP => Urate (module M00959, complete in this genome):
1) GMP => Guanosine. GMP + H2O <=> Guanosine + Orthophosphate (R01227, EC 3.1.3.5). Catalysed by 5'-nucleotidase: Nt5b, 129950247; 5'-nucleotidase: 129951720.
2) Guanosine <=> Guanine. Guanosine + Orthophosphate <=> Guanine + alpha-D-Ribose 1-phosphate (R02147, EC 2.4.2.1). Catalysed by purine-nucleoside phosphorylase: 129945822.
3) Guanine => Xanthine. Guanine + H2O <=> Xanthine + Ammonia (R01676, EC 3.5.4.3). Catalysed by guanine deaminase: DhpD (129942549).
4) Xanthine => Urate. Reaction R02103 (129938829, 129942966, ry), as in step 7 of module M00958. Alternatively: Reaction R02107 (129938829, 129942966, ry), as in step 7 of module M00958.

Deoxyribonucleotide biosynthesis, ADP/GDP/CDP/UDP => dATP/dGTP/dCTP/dUTP (module M00053, complete in this genome):
1) ADP => dADP. dADP + Thioredoxin disulfide + H2O <=> Thioredoxin + ADP (R02017, EC 1.17.4.1). Catalysed by ribonucleoside-diphosphate reductase subunit M1: RnrL (129946423); ribonucleoside-diphosphate reductase subunit M2: RnrS (129951539).
2) dADP <=> dATP. ATP + dADP <=> ADP + dATP (R01137, EC 2.7.4.6). Catalysed by nucleoside-diphosphate kinase: nmdyn-D6, awd, nmdyn-D7.
3) New starting compound: GDP => dGDP. dGDP + Thioredoxin disulfide + H2O <=> GDP + Thioredoxin (R02019, EC 1.17.4.1). Catalysed by ribonucleoside-diphosphate reductase subunit M1: RnrL; ribonucleoside-diphosphate reductase subunit M2: RnrS.
4) dGDP <=> dGTP. ATP + dGDP <=> ADP + dGTP (R01857, EC 2.7.4.6). Catalysed by nucleoside-diphosphate kinase: nmdyn-D6, awd, nmdyn-D7.
5) New starting compound: CDP => dCDP. dCDP + Thioredoxin disulfide + H2O <=> Thioredoxin + CDP (R02024, EC 1.17.4.1). Catalysed by ribonucleoside-diphosphate reductase subunit M1: RnrL; ribonucleoside-diphosphate reductase subunit M2: RnrS.
6) dCDP => dCTP. ATP + dCDP <=> ADP + dCTP (R02326, EC 2.7.4.6). Catalysed by nucleoside-diphosphate kinase: nmdyn-D6, awd, nmdyn-D7.
7) New starting compound: UDP => dUDP. dUDP + Thioredoxin disulfide + H2O <=> Thioredoxin + UDP (R02018, EC 1.17.4.1). Catalysed by ribonucleoside-diphosphate reductase subunit M1: RnrL; ribonucleoside-diphosphate reductase subunit M2: RnrS.
8) dUDP => dUTP. ATP + dUDP <=> ADP + dUTP (R02331, EC 2.7.4.6). Catalysed by nucleoside-diphosphate kinase: nmdyn-D6, awd, nmdyn-D7.

Purine degradation, xanthine => urea (module M00546, partly present):
1) Xanthine => Urate. Reaction R02103 (129938829, 129942966, ry), as in step 7 of module M00958. Alternatively: Reaction R02107 (129938829, 129942966, ry), as in step 7 of module M00958.
2) Urate => 5-Hydroxyisourate. Urate + Oxygen + H2O <=> 5-Hydroxyisourate + Hydrogen peroxide (R02106, EC 1.7.3.3). Catalysed by urate oxidase: Uro (129951154), 129952112, 129952546.
3) 5-Hydroxyisourate => 5-Hydroxy-2-oxo-4-ureido-2,5-dihydro-1H-imidazole-5-carboxylate. 5-Hydroxyisourate + H2O <=> 5-Hydroxy-2-oxo-4-ureido-2,5-dihydro-1H-imidazole-5-carboxylate (R06601, EC 3.5.2.17). Catalysed by 5-hydroxyisourate hydrolase: 129940979.
4) 5-Hydroxy-2-oxo-4-ureido-2,5-dihydro-1H-imidazole-5-carboxylate => (S)-Allantoin. Reaction R06604. No gene is listed for this step.
5) (S)-Allantoin <=> Allantoate. (S)-Allantoin + H2O <=> Allantoate (R02425, EC 3.5.2.5). Catalysed by allantoinase: 129946444.
6) Allantoate <=> Urea. Reaction R02422. No gene is listed for this step.

Further reactions:
  D-Ribose 5-phosphate => 5-Phospho-alpha-D-ribose 1-diphosphate. ATP + D-Ribose 5-phosphate <=> AMP + 5-Phospho-alpha-D-ribose 1-diphosphate (R01049, EC 2.7.6.1). Catalysed by ribose-phosphate pyrophosphokinase: Prps (129948565).
  1-(5'-Phosphoribosyl)-5-amino-4-imidazolecarboxamide <=> 5-Amino-4-imidazolecarboxyamide. 1-(5'-Phosphoribosyl)-5-amino-4-imidazolecarboxamide + Diphosphate <=> 5-Amino-4-imidazolecarboxyamide + 5-Phospho-alpha-D-ribose 1-diphosphate (R04378, EC 2.4.2.7). Catalysed by adenine phosphoribosyltransferase: Aprt (129945970).
  Adenine <=> Deoxyadenosine. Deoxyadenosine + Orthophosphate <=> Adenine + 2-Deoxy-D-ribose 1-phosphate (R02557, EC 2.4.2.1). Catalysed by purine-nucleoside phosphorylase: 129945822.
  Deoxyadenosine => dAMP. ATP + Deoxyadenosine <=> ADP + dAMP (R02089, EC 2.7.1.145). Catalysed by deoxynucleoside kinase: 129942128.
  dAMP <=> dADP. ATP + dAMP <=> ADP + dADP (R01547, EC 2.7.4.3). Catalysed by adenylate kinase: Ak1, Ak2, 129951385; adenylate kinase: Ak6.
  dAMP <=> Deoxyadenosine. dAMP + H2O <=> Deoxyadenosine + Orthophosphate (R02088, EC 3.1.3.5). Catalysed by 5'-nucleotidase: Nt5b, 129950247; 5'-nucleotidase: 129951720.
  Deoxyadenosine => Deoxyinosine. Deoxyadenosine + H2O <=> Deoxyinosine + Ammonia (R02556, EC 3.5.4.4). Catalysed by adenosine deaminase CECR1: Adgf-C, Adgf-D, 129945453.
  Deoxyinosine <=> Hypoxanthine. Deoxyinosine + Orthophosphate <=> Hypoxanthine + 2-Deoxy-D-ribose 1-phosphate (R02748, EC 2.4.2.1). Catalysed by purine-nucleoside phosphorylase: 129945822.
  Adenine => 8-Hydroxyadenine. Adenine + NAD+ + H2O <=> 8-Hydroxyadenine + NADH + H+ (R12987, EC 1.17.1.4). Catalysed by xanthine dehydrogenase/oxidase: 129938829, 129942966, ry.
  8-Hydroxyadenine => 2,8-Dihydroxyadenine. 8-Hydroxyadenine + NAD+ + H2O <=> 2,8-Dihydroxyadenine + NADH + H+ (R12988, EC 1.17.1.4). Catalysed by xanthine dehydrogenase/oxidase: 129938829, 129942966, ry.
  8-Hydroxyadenine => 2,8-Dihydroxyadenine. 8-Hydroxyadenine + H2O + Oxygen <=> 2,8-Dihydroxyadenine + Hydrogen peroxide (R12990, EC 1.17.3.2). Catalysed by xanthine dehydrogenase/oxidase: 129938829, 129942966, ry.
  Adenine => 8-Hydroxyadenine. Adenine + H2O + Oxygen <=> 8-Hydroxyadenine + Hydrogen peroxide (R12989, EC 1.17.3.2). Catalysed by xanthine dehydrogenase/oxidase: 129938829, 129942966, ry.
  AMP <=> Adenine. AMP + Diphosphate <=> Adenine + 5-Phospho-alpha-D-ribose 1-diphosphate (R00190, EC 2.4.2.7). Catalysed by adenine phosphoribosyltransferase: Aprt.
  Adenosine <=> AMP. ATP + Adenosine <=> ADP + AMP (R00185, EC 2.7.1.20). Catalysed by adenosine kinase: Adk2 (129940406), Adk3 (129949099).
  Adenosine <=> Adenine. Adenosine + Orthophosphate <=> Adenine + alpha-D-Ribose 1-phosphate (R01561, EC 2.4.2.1). Catalysed by purine-nucleoside phosphorylase: 129945822.
  Xanthosine 5'-phosphate => Xanthosine. Xanthosine 5'-phosphate + H2O <=> Xanthosine + Orthophosphate (R02719, EC 3.1.3.5). Catalysed by 5'-nucleotidase: Nt5b, 129950247; 5'-nucleotidase: 129951720.
  Xanthosine <=> Xanthine. Xanthosine + Orthophosphate <=> Xanthine + alpha-D-Ribose 1-phosphate (R02297, EC 2.4.2.1). Catalysed by purine-nucleoside phosphorylase: 129945822.
  P1,P4-Bis(5'-adenosyl)tetraphosphate => ATP. P1,P4-Bis(5'-adenosyl)tetraphosphate + H2O <=> ATP + AMP (R00184, EC 3.6.1.17). Catalysed by bis(5'-nucleosidyl)-tetraphosphatase: Apf (129948015).
  ATP => ADP. ATP + H2O <=> ADP + Orthophosphate (R00086, EC 3.6.1.15). Catalysed by nucleoside-triphosphatase: 129946387.
  ATP => 3',5'-Cyclic AMP. ATP <=> 3',5'-Cyclic AMP + Diphosphate (R00089, EC 4.6.1.1). Catalysed by adenylate cyclase: ACXD (129945319); adenylate cyclase 1: rut (129947535); adenylate cyclase 2: Adcy2 (129943002); adenylate cyclase 3: Ac3 (129939117); adenylate cyclase 8: Adcy8 (129946747); adenylate cyclase 9: Ac13E (129947428).
  3',5'-Cyclic AMP => AMP. 3',5'-Cyclic AMP + H2O <=> AMP (R00191, EC 3.1.4.17, 3.1.4.53). Catalysed by cAMP-specific phosphodiesterase 4: dnc (129944549); dual 3',5'-cyclic-AMP and -GMP phosphodiesterase 11: 129952345; calcium/calmodulin-dependent 3',5'-cyclic nucleotide phosphodiesterase: Pde1c (129948825), 129952078; high affinity cAMP-specific and IBMX-insensitive 3',5'-cyclic phosphodiesterase 8: Pde8 (129952887); cAMP and cAMP-inhibited cGMP 3',5'-cyclic phosphodiesterase 10: 129950020.
  GDP => GMP. GDP + H2O <=> GMP + Orthophosphate (R00328, EC 3.6.1.6). Catalysed by ectonucleoside triphosphate diphosphohydrolase 5/6: NTPase (129949739); soluble calcium-activated nucleotidase 1: 129940656.
  dGTP => dGMP. dGTP + H2O <=> dGMP + Diphosphate (R01855, EC 3.6.1.-). Catalysed by XTP/dITP diphosphohydrolase: 129951695.
  dGMP <=> Deoxyguanosine. dGMP + H2O <=> Deoxyguanosine + Orthophosphate (R01968, EC 3.1.3.5). Catalysed by 5'-nucleotidase: Nt5b, 129950247; 5'-nucleotidase: 129951720.
  Deoxyguanosine <=> dGMP. ATP + Deoxyguanosine <=> ADP + dGMP (R01967, EC 2.7.1.145). Catalysed by deoxynucleoside kinase: 129942128.
  dGMP <=> dGDP. ATP + dGMP <=> ADP + dGDP (R02090, EC 2.7.4.8). Catalysed by guanylate kinase: 129946308.
  N6-Succino-2-amino-2'-deoxyadenylate => dZMP. N6-Succino-2-amino-2'-deoxyadenylate <=> dZMP + Fumarate (R12851, EC 4.3.2.2). Catalysed by adenylosuccinate lyase: Adsl.
  dZMP => dZDP. dZMP + ATP <=> dZDP + ADP (R12852, EC 2.7.4.8). Catalysed by guanylate kinase: 129946308.
  dZDP => dZTP. dZDP + ATP <=> dZTP + ADP (R12853, EC 2.7.4.6). Catalysed by nucleoside-diphosphate kinase: nmdyn-D6, awd, nmdyn-D7.
  Deoxyguanosine <=> Guanine. Deoxyguanosine + Orthophosphate <=> Guanine + 2-Deoxy-D-ribose 1-phosphate (R01969, EC 2.4.2.1). Catalysed by purine-nucleoside phosphorylase: 129945822.
  Guanosine 3'-diphosphate 5'-triphosphate <=> Guanosine 3',5'-bis(diphosphate). Guanosine 3'-diphosphate 5'-triphosphate + H2O <=> Guanosine 3',5'-bis(diphosphate) + Orthophosphate (R03409, EC 3.6.1.11). Catalysed by exopolyphosphatase: pn (129947171).
  Guanosine 3',5'-bis(diphosphate) <=> GDP. Guanosine 3',5'-bis(diphosphate) + H2O <=> GDP + Diphosphate (R00336, EC 3.1.7.2). Catalysed by guanosine-3',5'-bis(diphosphate) 3'-pyrophosphohydrolase: Mesh1 (129939532), 129942697.
  GTP => 3',5'-Cyclic GMP. GTP <=> 3',5'-Cyclic GMP + Diphosphate (R00434, EC 4.6.1.1, 4.6.1.2). Catalysed by adenylate cyclase: ACXD; guanylate cyclase, other: 129941267, 129941611, Gyc88E (129941964), Gyc32E (129952628); adenylate cyclase 1: rut; adenylate cyclase 2: Adcy2; adenylate cyclase 3: Ac3; adenylate cyclase 8: Adcy8; adenylate cyclase 9: Ac13E; guanylate cyclase soluble subunit alpha: Gycalpha99B (129942688); guanylate cyclase soluble subunit beta: Gycbeta100B (129954049); guanylate cyclase 2F: 129939981; atrial natriuretic peptide receptor 1: 129947544, 129952538.
  3',5'-Cyclic GMP => GMP. 3',5'-Cyclic GMP + H2O <=> GMP (R01234, EC 3.1.4.17, 3.1.4.35). Catalysed by dual 3',5'-cyclic-AMP and -GMP phosphodiesterase 11: 129952345; calcium/calmodulin-dependent 3',5'-cyclic nucleotide phosphodiesterase: Pde1c, 129952078; retinal rod rhodopsin-sensitive cGMP 3',5'-cyclic phosphodiesterase subunit delta: PrBP (129942001); high affinity cGMP-specific 3',5'-cyclic phosphodiesterase 9: 129950583; cGMP-specific 3',5'-cyclic phosphodiesterase, invertebrate: 129952671; cAMP and cAMP-inhibited cGMP 3',5'-cyclic phosphodiesterase 10: 129950020.
  GTP => P1,P4-Bis(5'-guanosyl) tetraphosphate. P1,P4-Bis(5'-guanosyl) tetraphosphate + H2O <=> GTP + GMP (R01232, EC 3.6.1.17). Catalysed by bis(5'-nucleosidyl)-tetraphosphatase: Apf.
  P1,P3-Bis(5'-adenosyl) triphosphate => ADP. P1,P3-Bis(5'-adenosyl) triphosphate + H2O <=> ADP + AMP (R00187, EC 3.6.1.29). Catalysed by ectonucleotide pyrophosphatase/phosphodiesterase family member 4: 129946791.
  IDP <=> ITP. ATP + IDP <=> ADP + ITP (R00722, EC 2.7.4.6). Catalysed by nucleoside-diphosphate kinase: nmdyn-D6, awd, nmdyn-D7.
  ITP => IMP. ITP + H2O <=> IMP + Diphosphate (R00720, EC 3.6.1.66). Catalysed by XTP/dITP diphosphohydrolase: 129951695.
  IDP => IMP. IDP + H2O <=> IMP + Orthophosphate (R00961, EC 3.6.1.6). Catalysed by ectonucleoside triphosphate diphosphohydrolase 5/6: NTPase; soluble calcium-activated nucleotidase 1: 129940656.
  ADP-ribose => D-Ribose 5-phosphate. ADP-ribose + H2O <=> AMP + D-Ribose 5-phosphate (R01054, EC 3.6.1.13). Catalysed by ADP-ribose diphosphatase: 129947351.
  alpha-D-Ribose 1-phosphate <=> D-Ribose 5-phosphate (R01057, EC 5.4.2.2). Catalysed by phosphoglucomutase: Pgm1 (129946230), Pgm2a (129951041).
  P1,P4-Bis(5'-xanthosyl) tetraphosphate => XTP. P1,P4-Bis(5'-xanthosyl) tetraphosphate + H2O <=> XTP + Xanthosine 5'-phosphate (R02805, EC 3.6.1.17). Catalysed by bis(5'-nucleosidyl)-tetraphosphatase: Apf.
  XTP => Xanthosine 5'-phosphate. XTP + H2O <=> Xanthosine 5'-phosphate + Diphosphate (R02720, EC 3.6.1.66). Catalysed by XTP/dITP diphosphohydrolase: 129951695.
  dIDP <=> dITP. ATP + dIDP <=> ADP + dITP (R03530, EC 2.7.4.6). Catalysed by nucleoside-diphosphate kinase: nmdyn-D6, awd, nmdyn-D7.
  dITP => 2'-Deoxyinosine 5'-phosphate. dITP + H2O <=> 2'-Deoxyinosine 5'-phosphate + Diphosphate (R03531, EC 3.6.1.66). Catalysed by XTP/dITP diphosphohydrolase: 129951695.
  Sulfate => Adenylyl sulfate. ATP + Sulfate <=> Diphosphate + Adenylyl sulfate (R00529, EC 2.7.7.4). Catalysed by 3'-phosphoadenosine 5'-phosphosulfate synthase: Papss (129946117).
  Adenylyl sulfate => 3'-Phosphoadenylyl sulfate. ATP + Adenylyl sulfate <=> ADP + 3'-Phosphoadenylyl sulfate (R00509, EC 2.7.1.25). Catalysed by 3'-phosphoadenosine 5'-phosphosulfate synthase: Papss.

Modules complete in this genome:
  De novo purine biosynthesis, PRPP + glutamine => IMP (M00048)
  Adenine ribonucleotide biosynthesis, IMP => ADP,ATP (M00049)
  Guanine ribonucleotide biosynthesis, IMP => GDP,GTP (M00050)
  Deoxyribonucleotide biosynthesis, ADP/GDP/CDP/UDP => dATP/dGTP/dCTP/dUTP (M00053)
  PRPP biosynthesis, ribose-5P => PRPP (M00005)
  Guanine ribonucleotide degradation, GMP => Urate (M00959)
  Adenine ribonucleotide degradation, AMP => Urate (M00958)
